Clusters of the STRING functional association network
Organism: Mycobacteroides chelonae

Mixed, incl. Nucleoside metabolic process, and UMP salvage: adoK, AKC39331.1, AKC39380.1, AKC39435.1, AKC40048.1, AKC40049.1, punA, AKC40051.1, upp, add, AKC40062.1, AKC40063.1, AKC40090.1
Mixed, incl. Pyrimidine nucleoside metabolic process, and UMP salvage: AKC40048.1, AKC40049.1, punA, AKC40051.1, upp, AKC40062.1, AKC40063.1
Mixed, incl. Purine nucleoside metabolic process, and GDP metabolic process: adoK, AKC39331.1, AKC39380.1, AKC39435.1, add, AKC40090.1
Amidase, and asparaginyl-tRNA synthase (glutamine-hydrolyzing) activity: AKC37812.1, AKC38613.1, AKC38897.1, gatB, gatA_1, AKC39749.1, AKC40657.1
Mixed, incl. DHHA1 domain, and Likely ribonuclease with RNase H fold.: AKC39353.1, AKC39354.1, alaS, AKC39356.1, rarA, AKC39358.1
Mixed, incl. Carbapenem biosynthesis, and Alditol metabolic process: obgE, proB, proA, AKC38564.1, AKC38565.1, nadD, ybeB, AKC38568.1, AKC38569.1, AKC38570.1, AKC38571.1, AKC41248.1, AKC39700.1, AKC39701.1, AKC39702.1, AKC39703.1
Mixed, incl. Carbapenem biosynthesis, and SLBB domain: obgE, proB, proA, AKC38564.1, AKC38565.1, nadD, ybeB, AKC38568.1, AKC38569.1, AKC38571.1, AKC41248.1
Mixed, incl. SLBB domain, and Horizontal gene transfer: nadD, ybeB, AKC38568.1, AKC38569.1, AKC38571.1, AKC41248.1
Alditol metabolic process, and This enzyme belongs to the family of hydrolases, specifically those acting on carboxylic ester bonds. The systematic name of this enzyme class is cutin hydrolase. Aerial plant organs are protected by a cuticle composed of an insoluble polymeric ...: AKC38570.1, AKC39700.1, AKC39701.1, AKC39702.1, AKC39703.1
Mixed, incl. Regulation of cell shape, and Cytokinesis: AKC37286.1, crgA, AKC37293.1, pknB_2, AKC37295.1, AKC37296.1, AKC37297.1, AKC40995.1, AKC37298.1, AKC37503.1, AKC41038.1, AKC37582.1, AKC37648.1, AKC37649.1, AKC37650.1, hpt, AKC37797.1, AKC37798.1, AKC38030.1, murA, AKC38464.1, mraZ, AKC38805.1, AKC38806.1, AKC38807.1, AKC38808.1, AKC38809.1, mraY, murD, AKC38812.1, AKC38813.1, AKC38814.1, AKC38815.1, ftsZ, AKC38817.1, AKC38818.1, AKC38819.1, divIVA, AKC38824.1, AKC38825.1, AKC41486.1, AKC41487.1, AKC39623.1, AKC41496.1, ddl, smpB, AKC39885.1, ftsE, AKC41562.1, AKC40118.1, murB, AKC40554.1, AKC40673.1, AKC40974.1
Mixed, incl. Cell cycle, and Aminoglycan biosynthetic process: AKC37286.1, crgA, AKC37293.1, pknB_2, AKC37295.1, AKC37296.1, AKC37297.1, AKC40995.1, AKC37298.1, AKC37503.1, AKC41038.1, AKC37582.1, AKC37797.1, AKC37798.1, AKC38030.1, murA, AKC38464.1, mraZ, AKC38805.1, AKC38806.1, AKC38807.1, AKC38808.1, AKC38809.1, mraY, murD, AKC38812.1, AKC38813.1, AKC38814.1, AKC38815.1, ftsZ, AKC38817.1, AKC38818.1, AKC38819.1, divIVA, AKC41486.1, AKC41487.1, AKC39623.1, ddl, smpB, AKC39885.1, ftsE, AKC40118.1, murB, AKC40554.1, AKC40673.1, AKC40974.1
Mixed, incl. Regulation of cell shape, and Cytokinesis: AKC37286.1, crgA, AKC37293.1, pknB_2, AKC37295.1, AKC37296.1, AKC37297.1, AKC40995.1, AKC37298.1, AKC37503.1, AKC41038.1, AKC37582.1, AKC38030.1, murA, AKC38464.1, mraZ, AKC38805.1, AKC38806.1, AKC38807.1, AKC38808.1, AKC38809.1, mraY, murD, AKC38812.1, AKC38813.1, AKC38814.1, AKC38815.1, ftsZ, AKC38817.1, AKC38818.1, AKC38819.1, divIVA, AKC41486.1, AKC41487.1, AKC39623.1, ddl, AKC40118.1, murB, AKC40673.1, AKC40974.1
Mixed, incl. Peptidoglycan biosynthesis, and Cytokinesis: AKC37503.1, AKC41038.1, AKC37582.1, AKC38030.1, murA, mraZ, AKC38805.1, AKC38806.1, AKC38807.1, AKC38808.1, AKC38809.1, mraY, murD, AKC38812.1, AKC38813.1, AKC38814.1, AKC38815.1, ftsZ, AKC38817.1, AKC38818.1, AKC38819.1, AKC41486.1, AKC41487.1, AKC39623.1, ddl, AKC40118.1, murB
Peptidoglycan biosynthesis, and Cytokinesis: AKC37503.1, AKC41038.1, murA, mraZ, AKC38805.1, AKC38806.1, AKC38807.1, AKC38808.1, AKC38809.1, mraY, murD, AKC38812.1, AKC38813.1, AKC38814.1, AKC38815.1, ftsZ, AKC38817.1, AKC38818.1, AKC38819.1, ddl, AKC40118.1, murB
Cell shape, and Cytokinesis: murA, mraZ, AKC38805.1, AKC38806.1, AKC38807.1, AKC38808.1, AKC38809.1, mraY, murD, AKC38812.1, AKC38813.1, AKC38814.1, AKC38815.1, ddl, AKC40118.1, murB
Cell shape: murA, AKC38807.1, AKC38808.1, AKC38809.1, mraY, murD, AKC38812.1, AKC38813.1, AKC38814.1, AKC38815.1, murB
Mur ligase family, glutamate ligase domain, and Glycosyl transferase family 4: AKC38808.1, AKC38809.1, mraY, murD, AKC38813.1, AKC38814.1
Penicillin binding, and Spore wall: AKC37582.1, AKC38030.1, AKC41486.1, AKC41487.1, AKC39623.1
Leucine catabolic process, and Oxaloacetate metabolic process: AKC40631.1, AKC41679.1, AKC40742.1, AKC40743.1, AKC40744.1
Mixed, incl. Protein serine kinase activity, and Forkhead associated domain: AKC37286.1, crgA, AKC37293.1, pknB_2, AKC37295.1, AKC37296.1, AKC37297.1, AKC40995.1, AKC37298.1, AKC38464.1, divIVA, AKC40673.1, AKC40974.1
Mixed, incl. Serine/threonine-protein kinase, and Cell cycle protein: AKC37293.1, pknB_2, AKC37295.1, AKC37296.1, AKC37297.1, AKC40995.1
Mixed, incl. DoxX-like family, and Translational elongation: AKC37797.1, AKC37798.1, smpB, AKC39885.1, ftsE
Mixed, incl. Serine-type exopeptidase activity, and Zincin-like metallopeptidase: AKC37648.1, AKC37649.1, AKC37650.1, hpt, AKC38825.1, AKC41496.1, AKC41562.1
Mixed, incl. SIS domain, and Amino sugar metabolic process: AKC37535.1, AKC37536.1, AKC37537.1, AKC37538.1, glmU, AKC41405.1, whiA, AKC39298.1, yvcJ, AKC39301.1, glmS_2, glmM
Mixed, incl. SIS domain, and Amino sugar metabolic process: AKC37535.1, AKC37536.1, AKC37537.1, AKC37538.1, glmU, glmS_2, glmM
Mixed, incl. LPPG:FO 2-phospho-L-lactate transferase activity, and Regulation of catabolic process: AKC41405.1, whiA, AKC39298.1, yvcJ, AKC39301.1
Mixed, incl. Isoprenoid biosynthetic process, and DNA catabolic process: AKC37690.1, ispF, AKC38071.1, AKC38072.1, AKC38073.1, AKC38075.1, AKC38076.1, AKC38077.1, ispE, AKC38147.1, AKC38174.1, xseB, AKC38176.1, AKC38177.1, ispH, AKC38799.1, dxs, ispG, dxr, AKC39673.1, AKC41604.1, AKC40289.1
Isoprene biosynthesis, and Polyprenyl synthetase: AKC37690.1, ispF, ispE, AKC38147.1, ispH, AKC38799.1, dxs, ispG, dxr, AKC39673.1, AKC41604.1, AKC40289.1
Isoprene biosynthesis: AKC37690.1, ispF, ispE, ispH, ispG
Polyprenyl synthetase, and Putative undecaprenyl diphosphate synthase: AKC38147.1, AKC38799.1, AKC39673.1, AKC41604.1, AKC40289.1
Mixed, incl. Sterol catabolic process, and butyrate-CoA ligase activity: kstR_1, AKC37702.1, AKC37713.1, AKC37714.1, fadE31, AKC37716.1, AKC41068.1, fabG_3, AKC41069.1, AKC37721.1, catJ, gctA, echA8_2, AKC37725.1, AKC37732.1, AKC37733.1, AKC41070.1, AKC41071.1, AKC37734.1, AKC37871.1, AKC37872.1, AKC37873.1, AKC37874.1, AKC37875.1, AKC37876.1, fabG, AKC40465.1, AKC40466.1, AKC40467.1, AKC40468.1, AKC40470.1, AKC40471.1, caiD_1, AKC41652.1, AKC40472.1, AKC40473.1, AKC40474.1
Mixed, incl. Sterol catabolic process, and C-acyltransferase activity: kstR_1, AKC37702.1, AKC37713.1, AKC37714.1, fadE31, AKC37716.1, AKC41068.1, fabG_3, AKC41069.1, AKC37721.1, catJ, gctA, echA8_2, AKC37725.1, AKC37732.1, AKC37733.1, AKC41070.1, AKC41071.1, AKC37734.1, AKC37871.1, AKC37872.1, AKC37873.1, AKC37874.1, AKC37875.1, AKC37876.1, AKC40470.1, AKC40471.1, caiD_1, AKC41652.1, AKC40472.1, AKC40473.1, AKC40474.1
Mixed, incl. NADH oxidation, and rRNA (adenine-N6,N6-)-dimethyltransferase activity: AKC38071.1, AKC38072.1, AKC38073.1, AKC38075.1, AKC38076.1, AKC38077.1
Mixed, incl. DUF35 OB-fold domain, acyl-CoA-associated, and Lipid oxidation: AKC37702.1, AKC37732.1, AKC37733.1, AKC41070.1, AKC41071.1, AKC37734.1, AKC37871.1, AKC37872.1, AKC37873.1, AKC37874.1, AKC37875.1, AKC37876.1, AKC40470.1, AKC40471.1, caiD_1, AKC41652.1, AKC40472.1, AKC40473.1, AKC40474.1
Mixed, incl. Base excision repair, and tRNA synthetases class I (W and Y): AKC37589.1, nth, AKC37591.1, AKC37592.1, AKC37593.1, AKC41061.1, AKC39031.1, AKC41332.1, AKC41333.1, tyrS, AKC41563.1, AKC40070.1, AKC40071.1, AKC40072.1, dtd
Mixed, incl. Iron-sulpphur binding domain in DNA-(apurinic or apyrimidinic site) lyase (subfamily of ENDO3), and Trypsin-like serine protease: AKC37589.1, nth, AKC37591.1, AKC37592.1, AKC37593.1, AKC41061.1, AKC40071.1
DUF35 OB-fold domain, acyl-CoA-associated, and Sterol catabolic process: AKC37702.1, AKC37732.1, AKC37733.1, AKC41070.1, AKC41071.1, AKC37734.1, AKC41652.1, AKC40472.1, AKC40473.1, AKC40474.1
Mixed, incl. ADP-ribosylglycohydrolase, and tRNA synthetases class I (W and Y): AKC39031.1, AKC41332.1, AKC41333.1, tyrS, dtd
Mixed, incl. Vitamin metabolic process, and Coenzyme A biosynthesis: AKC37659.1, AKC37660.1, folE_1, AKC37663.1, folB, AKC37665.1, AKC37666.1, AKC37667.1, AKC37668.1, panD, coaX, coaA, AKC38354.1, AKC38356.1, AKC38357.1, AKC38358.1, AKC38359.1, mec, cysO, cysM, AKC38363.1, murI, AKC38364.1, rph, AKC38366.1, AKC38386.1, AKC38545.1, AKC38546.1, AKC38547.1, valS, AKC38549.1, AKC38550.1, panB, coaE, AKC39048.1, nadC, AKC39206.1, nadA, AKC39221.1, AKC41388.1, bioB, AKC41390.1, AKC39222.1, AKC39223.1, AKC39224.1, AKC39225.1, AKC39308.1, ribH, ribBA, ribE, AKC39312.1, AKC39320.1, coaBC, AKC39408.1, coaD, AKC39964.1
Mixed, incl. Pantothenate and CoA biosynthesis, and Folic acid-containing compound biosynthetic process: AKC37659.1, AKC37660.1, folE_1, AKC37663.1, folB, AKC37665.1, AKC37666.1, AKC37667.1, AKC37668.1, panD, coaX, coaA, AKC38354.1, AKC38356.1, AKC38357.1, AKC38358.1, AKC38359.1, mec, cysO, cysM, AKC38363.1, murI, AKC38364.1, rph, AKC38366.1, AKC38386.1, AKC38545.1, AKC38546.1, AKC38547.1, valS, AKC38549.1, AKC38550.1, panB, coaE, AKC39048.1, nadC, AKC39206.1, nadA, AKC39308.1, ribH, ribBA, ribE, AKC39312.1, AKC39320.1, coaBC, AKC39408.1, coaD, AKC39964.1
